One subsystem of AGORA2 Serratia fonticola GS2, a genome-scale metabolic model of Serratia fonticola GS2, version 2.01: 3 reactions and 2 genes.

1. 6, 7-Dihydropteridine Reductase, EC 1.5.1.34
   6,7-dihydrobiopterin + H+ + NADH => NAD+ + 5,6,7,8-tetrahydrobiopterin  (cytosol)
   Genes: Serratia_fonticola_GS2__.RAST.CDS.3533
   MetaNetX MNXR97436

2. GTP Cyclohydrolase I, EC 3.5.4.16
   GTP + H2O => 7,8-dihydroneopterin 3-triphosphate(4-) + Formate + H+  (cytosol)
   Genes: Serratia_fonticola_GS2__.RAST.CDS.2569
   Rhea 17476; KEGG R00424; MetaNetX MNXR100453

3. NADPH:6, 7-Dihydropteridine Oxidoreductase Ec:1.5.1.34
   6,7-dihydrobiopterin + H+ + NADPH => NADP+ + 5,6,7,8-tetrahydrobiopterin  (cytosol)
   Genes: Serratia_fonticola_GS2__.RAST.CDS.3533
   MetaNetX MNXR105334

Genes: Serratia_fonticola_GS2__.RAST.CDS.3533, Serratia_fonticola_GS2__.RAST.CDS.2569

Subsystem: Tetrahydrobiopterin metabolism